Glycine, serine and threonine metabolism - Thermaerobacillus caldiproteolyticus
KEGG pathway acai00260
Organism: Thermaerobacillus caldiproteolyticus (Prokaryotes > Bacteria > Bacilli > Thermaerobacillus)
Derived from the reference map by orthology, which does not show that the pathway is active here.
Class: Metabolism > Amino acid metabolism

Serine is derived from 3-phospho-D-glycerate, an intermediate of glycolysis, and glycine is derived from serine. Threonine is an essential amino acid, which animals cannot synthesize. In bacteria and plants, threonine is derived from aspartate.

Threonine biosynthesis, aspartate => homoserine => threonine (module M00018, complete in this genome):
(1) L-Aspartate => 4-Phospho-L-aspartate. ATP + L-Aspartate <=> ADP + 4-Phospho-L-aspartate (R00480, EC 2.7.2.4). Catalysed by aspartate kinase: dapG (ISX45_03650), ISX45_11625, ISX45_14595.
(2) 4-Phospho-L-aspartate => L-Aspartate 4-semialdehyde. L-Aspartate 4-semialdehyde + Orthophosphate + NADP+ <=> 4-Phospho-L-aspartate + NADPH + H+ (R02291, EC 1.2.1.11). Catalysed by aspartate-semialdehyde dehydrogenase: asd (ISX45_03645).
(3) L-Aspartate 4-semialdehyde <=> L-Homoserine. L-Homoserine + NAD+ <=> L-Aspartate 4-semialdehyde + NADH + H+ (R01773, EC 1.1.1.3). Catalysed by homoserine dehydrogenase: ISX45_13250. Alternatively: L-Homoserine + NADP+ <=> L-Aspartate 4-semialdehyde + NADPH + H+ (R01775, EC 1.1.1.3). Catalysed by homoserine dehydrogenase: ISX45_13250.
(4) L-Homoserine => O-Phospho-L-homoserine. ATP + L-Homoserine <=> ADP + O-Phospho-L-homoserine (R01771, EC 2.7.1.39). Catalysed by homoserine kinase: ISX45_13240.
(5) O-Phospho-L-homoserine => L-Threonine. O-Phospho-L-homoserine + H2O <=> L-Threonine + Orthophosphate (R01466, EC 4.2.3.1). Catalysed by threonine synthase: ISX45_04550, ISX45_13245.

Glycine cleavage system (module M00621, complete in this genome):
(1) Glycine + Lipoylprotein <=> [Protein]-S8-aminomethyldihydrolipoyllysine + CO2 (R03425, EC 1.4.4.2). Catalysed by glycine cleavage system P protein (glycine dehydrogenase) subunit 1: gcvPA (ISX45_10225); glycine cleavage system P protein (glycine dehydrogenase) subunit 2: gcvPB (ISX45_10220).
(2) [Protein]-S8-aminomethyldihydrolipoyllysine + Tetrahydrofolate <=> Dihydrolipoylprotein + 5,10-Methylenetetrahydrofolate + Ammonia (R04125, EC 2.1.2.10). Catalysed by glycine cleavage system T protein (aminomethyltransferase): gcvT (ISX45_10230).
(3) Dihydrolipoylprotein => Lipoylprotein. Dihydrolipoylprotein + NAD+ <=> Lipoylprotein + NADH + H+ (R03815, EC 1.8.1.4). Catalysed by dihydrolipoyl dehydrogenase: lpdA (ISX45_02565), lpdA (ISX45_08195), lpdA (ISX45_09895).
(4) From the substrate of step 2: Glycine + Tetrahydrofolate => Ammonia + 5,10-Methylenetetrahydrofolate. Glycine + Tetrahydrofolate + NAD+ <=> 5,10-Methylenetetrahydrofolate + Ammonia + CO2 + NADH + H+ (R01221, EC 1.4.1.27). Catalysed by glycine cleavage system P protein (glycine dehydrogenase) subunit 1: gcvPA; glycine cleavage system P protein (glycine dehydrogenase) subunit 2: gcvPB; dihydrolipoyl dehydrogenase: lpdA; glycine cleavage system T protein (aminomethyltransferase): gcvT; glycine cleavage system H protein: gcvH (ISX45_13425).

Serine biosynthesis, glycerate-3P => serine (module M00020, partly present):
(1) 3-Phospho-D-glycerate <=> 3-Phosphonooxypyruvate. 3-Phospho-D-glycerate + NAD+ <=> 3-Phosphonooxypyruvate + NADH + H+ (R01513, EC 1.1.1.95). Catalysed by D-3-phosphoglycerate dehydrogenase / 2-oxoglutarate reductase: ISX45_09275.
(2) 3-Phosphonooxypyruvate <=> O-Phospho-L-serine. O-Phospho-L-serine + 2-Oxoglutarate <=> 3-Phosphonooxypyruvate + L-Glutamate (R04173, EC 2.6.1.52). Catalysed by phosphoserine aminotransferase: serC (ISX45_00575).
(3) O-Phospho-L-serine => L-Serine. Reaction R00582. No gene is listed for this step.

Further reactions:
- Glycine <=> L-Serine. 5,10-Methylenetetrahydrofolate + Glycine + H2O <=> Tetrahydrofolate + L-Serine (R00945, EC 2.1.2.1). Catalysed by glycine hydroxymethyltransferase: ISX45_14935.
- L-Serine => Pyruvate. L-Serine <=> Pyruvate + Ammonia (R00220, EC 4.3.1.17, 4.3.1.19). Catalysed by L-serine dehydratase: sdaAB (ISX45_03180), sdaAA (ISX45_03185); threonine dehydratase: ilvA (ISX45_05785), ISX45_07055.
- L-Cystathionine <=> L-Cysteine. L-Cystathionine + H2O <=> L-Cysteine + Ammonia + 2-Oxobutanoate (R01001, EC 4.4.1.1). Catalysed by cystathionine gamma-lyase: ISX45_16750; cystathionine gamma-lyase / homocysteine desulfhydrase: ISX45_10945.
- Betaine aldehyde => Betaine. Betaine aldehyde + NAD+ + H2O <=> Betaine + NADH + 2 H+ (R02565, EC 1.2.1.8). Catalysed by betaine-aldehyde dehydrogenase: ISX45_05115.
- Betaine aldehyde => Betaine. Betaine aldehyde + NADP+ + H2O <=> Betaine + NADPH + 2 H+ (R02566, EC 1.2.1.8). Catalysed by betaine-aldehyde dehydrogenase: ISX45_05115.
- Aminoacetone => Methylglyoxal. Aminoacetone + H2O + Oxygen <=> Methylglyoxal + Ammonia + Hydrogen peroxide (R02529, EC 1.4.3.4). Catalysed by monoamine oxidase: ISX45_13950.
- L-Threonine => 2-Oxobutanoate. L-Threonine <=> 2-Oxobutanoate + Ammonia (R00996, EC 4.3.1.19). Catalysed by threonine dehydratase: ilvA, ISX45_07055.
- L-Serine => Phosphatidylserine. CDP-diacylglycerol + L-Serine <=> CMP + Phosphatidylserine (R01800, EC 2.7.8.8). Catalysed by CDP-diacylglycerol---serine O-phosphatidyltransferase: pssA (ISX45_10865).
- L-Serine => L-Tryptophan. L-Serine + Indoleglycerol phosphate <=> L-Tryptophan + D-Glyceraldehyde 3-phosphate + H2O (R02722, EC 4.2.1.20). Catalysed by tryptophan synthase alpha chain: ISX45_08965; tryptophan synthase beta chain: trpB (ISX45_07720), trpB (ISX45_08970).
- D-Glycerate => 2-Phospho-D-glycerate. D-Glycerate + ATP <=> 2-Phospho-D-glycerate + ADP (R08572, EC 2.7.1.165). Catalysed by glycerate 2-kinase: ISX45_15420.
- 2-Phospho-D-glycerate <=> 3-Phospho-D-glycerate (R01518, EC 5.4.2.12). Catalysed by 2,3-bisphosphoglycerate-independent phosphoglycerate mutase: ISX45_13725.

Modules complete in this genome:
- Threonine biosynthesis, aspartate => homoserine => threonine (M00018)
- Glycine cleavage system (M00621)
